# Vitamin B6 metabolism - Marinobacter nanhaiticus
KEGG pathway mnk00750
Organism: Marinobacter nanhaiticus (Prokaryotes > Bacteria > other Gammaproteobacteria > Marinobacter)
Genes are placed on KEGG's reference pathway by orthology. The organism may not use every step.
Only part of this genome's gene assignments is listed here.
Class: Metabolism > Metabolism of cofactors and vitamins

[Pyridoxal phosphate biosynthesis, erythrose-4P => pyridoxal-P (module M00124, complete in this genome)]
(1) D-Erythrose 4-phosphate <=> 4-Phospho-D-erythronate. D-Erythrose 4-phosphate + NAD+ + H2O <=> 4-Phospho-D-erythronate + NADH + H+ (R01825, EC 1.2.1.72). Catalysed by D-erythrose 4-phosphate dehydrogenase: epd (RE428_37510).
(2) 4-Phospho-D-erythronate <=> 2-Oxo-3-hydroxy-4-phosphobutanoate. 4-Phospho-D-erythronate + NAD+ <=> 2-Oxo-3-hydroxy-4-phosphobutanoate + NADH + H+ (R04210, EC 1.1.1.290). Catalysed by erythronate-4-phosphate dehydrogenase: pdxB (RE428_21070).
(3) 2-Oxo-3-hydroxy-4-phosphobutanoate <=> O-Phospho-4-hydroxy-L-threonine. O-Phospho-4-hydroxy-L-threonine + 2-Oxoglutarate <=> 2-Oxo-3-hydroxy-4-phosphobutanoate + L-Glutamate (R05085, EC 2.6.1.52). Catalysed by phosphoserine aminotransferase: serC (RE428_28270).
(4) O-Phospho-4-hydroxy-L-threonine => 2-Amino-3-oxo-4-phosphonooxybutyrate. O-Phospho-4-hydroxy-L-threonine + NAD+ <=> 2-Amino-3-oxo-4-phosphonooxybutyrate + NADH + H+ (R05681, EC 1.1.1.262). Catalysed by 4-hydroxythreonine-4-phosphate dehydrogenase: pdxA (RE428_44410).
(5) 2-Amino-3-oxo-4-phosphonooxybutyrate => 3-Amino-2-oxopropyl phosphate. 2-Amino-3-oxo-4-phosphonooxybutyrate <=> 3-Amino-2-oxopropyl phosphate + CO2 (R07406, EC 1.1.1.262). Catalysed by 4-hydroxythreonine-4-phosphate dehydrogenase: pdxA.
(6) 3-Amino-2-oxopropyl phosphate => Pyridoxine phosphate. 3-Amino-2-oxopropyl phosphate + 1-Deoxy-D-xylulose 5-phosphate <=> Pyridoxine phosphate + Orthophosphate + 2 H2O (R05838, EC 2.6.99.2). Catalysed by pyridoxine 5-phosphate synthase: pdxJ (RE428_34950).
(7) Pyridoxine phosphate => Pyridoxal phosphate. Pyridoxine phosphate + Oxygen <=> Hydrogen peroxide + Pyridoxal phosphate (R00278, EC 1.4.3.5). Catalysed by pyridoxamine 5'-phosphate oxidase: pdxH (RE428_02140).

[Further reactions]
  O-Phospho-4-hydroxy-L-threonine => 4-Hydroxy-L-threonine. O-Phospho-4-hydroxy-L-threonine + H2O <=> 4-Hydroxy-L-threonine + Orthophosphate (R05086, EC 4.2.3.1). Catalysed by threonine synthase: thrC (RE428_35170).
  Pyridoxine <=> Pyridoxal. Pyridoxine + Oxygen <=> Pyridoxal + Hydrogen peroxide (R01711, EC 1.4.3.5). Catalysed by pyridoxamine 5'-phosphate oxidase: pdxH.
  Pyridoxamine phosphate => Pyridoxal phosphate. Pyridoxamine phosphate + H2O + Oxygen <=> Pyridoxal phosphate + Ammonia + Hydrogen peroxide (R00277, EC 1.4.3.5). Catalysed by pyridoxamine 5'-phosphate oxidase: pdxH.
  Pyridoxamine <=> Pyridoxal. Pyridoxamine + H2O + Oxygen <=> Pyridoxal + Ammonia + Hydrogen peroxide (R01710, EC 1.4.3.5). Catalysed by pyridoxamine 5'-phosphate oxidase: pdxH.

[Modules complete in this genome]
  Pyridoxal phosphate biosynthesis, erythrose-4P => pyridoxal-P (M00124)
